# Pantothenate and CoA biosynthesis - Dickeya chrysanthemi
KEGG pathway dze00770
Organism: Dickeya chrysanthemi (Prokaryotes > Bacteria > Enterobacteria > Dickeya)
Genes are placed on KEGG's reference pathway by orthology. The organism may not use every step.
Only part of this genome's gene assignments is listed here.
Class: Metabolism > Metabolism of cofactors and vitamins

Reactions:
  D-4'-Phosphopantothenate => (R)-4'-Phosphopantothenoyl-L-cysteine. CTP + D-4'-Phosphopantothenate + L-Cysteine <=> CMP + Diphosphate + (R)-4'-Phosphopantothenoyl-L-cysteine (R04231, EC 6.3.2.5). Catalysed by phosphopantothenoylcysteine decarboxylase / phosphopantothenate---cysteine ligase: Dd1591_3961.
  (R)-4'-Phosphopantothenoyl-L-cysteine => Pantetheine 4'-phosphate. (R)-4'-Phosphopantothenoyl-L-cysteine <=> Pantetheine 4'-phosphate + CO2 (R03269, EC 4.1.1.36). Catalysed by phosphopantothenoylcysteine decarboxylase / phosphopantothenate---cysteine ligase: Dd1591_3961.
  L-Valine <=> 3-Methyl-2-oxobutanoic acid. L-Valine + 2-Oxoglutarate <=> 3-Methyl-2-oxobutanoic acid + L-Glutamate (R01214, EC 2.6.1.42). Catalysed by branched-chain amino acid aminotransferase: Dd1591_0140.
  (R)-Pantoate + beta-Alanine => Pantothenate. ATP + (R)-Pantoate + beta-Alanine <=> AMP + Diphosphate + Pantothenate (R02473, EC 6.3.2.1). Catalysed by pantoate--beta-alanine ligase: Dd1591_1027.
  Pyruvate => (S)-2-Acetolactate. (S)-2-Acetolactate + CO2 <=> 2 Pyruvate (R00226, EC 2.2.1.6). Catalysed by acetolactate synthase I/II/III large subunit: Dd1591_0596, Dd1591_3439; acetolactate synthase I/III small subunit: Dd1591_0580.

Modules complete in this genome:
  Valine/isoleucine biosynthesis, pyruvate => valine / 2-oxobutanoate => isoleucine (M00019)
  Pantothenate biosynthesis, valine/L-aspartate => pantothenate (M00119)
  Coenzyme A biosynthesis, pantothenate => CoA (M00120)
